# Protein biosynthesis > organelle machinery > translation elongation > elongation factor (EF-Ts)

Organism: Beta vulgaris
Source: MapMan bin assignment (PLAZA 5.0)

Genes assigned to this bin (2):
- EL10Ac1g00408
- EL10Ac8g18429

Identifier: 17.7.4.2
Parent bin: Protein biosynthesis > organelle machinery > translation elongation
